Lelliottia_amnigena_S4_bc4__testmultiplegenomes_RAST_fbamodel_SEED_model (TheMEMOLab/SalmonMicrobialGenomeAtlas_SMGA): Methane metabolism
Organism: Lelliottia amnigena
7 reactions and 10 genes.
The model file names no subsystems; reactions are grouped by the subsystem or pathway that their identifiers have in BiGG, VMH, KEGG or MetaCyc, so a group may be only a fragment of its pathway.

1. Hydrogen Coenzyme F420 oxidoreductase (rxn06299_c0), EC 1.12.98.1
   Coenzyme F420 + H2 <=> Reduced coenzyme F420  (cytosol_0)
   Genes: Lelliottia_amnigena_S4_bc4__testmultiplegenomes.RAST.CDS.1104 or Lelliottia_amnigena_S4_bc4__testmultiplegenomes.RAST.CDS.4281

2. ATP:D-fructose-6-phosphate 1-phosphotransferase (rxn00545_c0), EC 2.7.1.11
   ATP + D-fructose-6-phosphate => ADP + H+ + D-fructose-1,6-bisphosphate  (cytosol_0)
   Genes: Lelliottia_amnigena_S4_bc4__testmultiplegenomes.RAST.CDS.4141 or Lelliottia_amnigena_S4_bc4__testmultiplegenomes.RAST.CDS.2274

3. D-Fructose-1,6-bisphosphate 1-phosphohydrolase (rxn00549_c0), EC 3.1.3.11
   H2O + D-fructose-1,6-bisphosphate => Phosphate + D-fructose-6-phosphate  (cytosol_0)
   Genes: Lelliottia_amnigena_S4_bc4__testmultiplegenomes.RAST.CDS.2856 or Lelliottia_amnigena_S4_bc4__testmultiplegenomes.RAST.CDS.2265

4. D fructose 1 6 bisphosphate D glyceraldehyde 3 phosphate lyase glycerone phosphate forming (rxn00786_c0), EC 4.1.2.13
   D-fructose-1,6-bisphosphate <=> Glycerone-phosphate + Glyceraldehyde3-phosphate  (cytosol_0)
   Genes: Lelliottia_amnigena_S4_bc4__testmultiplegenomes.RAST.CDS.1504 or Lelliottia_amnigena_S4_bc4__testmultiplegenomes.RAST.CDS.801

5. S-(hydroxymethyl)glutathione dehydrogenase (rxn04792_c0), EC 1.-.-.-, 1.1.1.284
   NAD + S-(Hydroxymethyl)glutathione <=> NADH + H+ + S-Formylglutathione  (cytosol_0)
   Genes: Lelliottia_amnigena_S4_bc4__testmultiplegenomes.RAST.CDS.4518

6. S-Formylglutathione hydrolase (rxn00377_c0), EC 3.1.2.12
   H2O + S-Formylglutathione <=> GSH + Formate + H+  (cytosol_0)
   Genes: Lelliottia_amnigena_S4_bc4__testmultiplegenomes.RAST.CDS.855

7. S-(hydroxymethyl)glutathione synthase (rxn04791_c0), EC 4.4.1.22
   GSH + Formaldehyde <=> S-(Hydroxymethyl)glutathione  (cytosol_0)
   Genes: unknown gene

Genes: Lelliottia_amnigena_S4_bc4__testmultiplegenomes.RAST.CDS.4141, Lelliottia_amnigena_S4_bc4__testmultiplegenomes.RAST.CDS.2274, Lelliottia_amnigena_S4_bc4__testmultiplegenomes.RAST.CDS.2856, Lelliottia_amnigena_S4_bc4__testmultiplegenomes.RAST.CDS.2265, Lelliottia_amnigena_S4_bc4__testmultiplegenomes.RAST.CDS.1504, Lelliottia_amnigena_S4_bc4__testmultiplegenomes.RAST.CDS.801, Lelliottia_amnigena_S4_bc4__testmultiplegenomes.RAST.CDS.1104, Lelliottia_amnigena_S4_bc4__testmultiplegenomes.RAST.CDS.4281, Lelliottia_amnigena_S4_bc4__testmultiplegenomes.RAST.CDS.4518, Lelliottia_amnigena_S4_bc4__testmultiplegenomes.RAST.CDS.855